# Inositol phosphate metabolism - Hymenobacter swuensis
KEGG pathway hsw00562
Organism: Hymenobacter swuensis (Prokaryotes > Bacteria > Bacteroidota > Hymenobacter)
Derived from the reference map by orthology, which does not show that the pathway is active here.
Class: Metabolism > Carbohydrate metabolism

## Reactions
1D-myo-Inositol 3-phosphate => myo-Inositol. 1D-myo-Inositol 3-phosphate + H2O <=> myo-Inositol + Orthophosphate (R01187, EC 3.1.3.25). Catalysed by myo-inositol-1(or 4)-monophosphatase: Hsw_4174.
Inositol 1-phosphate => myo-Inositol. Inositol 1-phosphate + H2O <=> myo-Inositol + Orthophosphate (R01185, EC 3.1.3.25). Catalysed by myo-inositol-1(or 4)-monophosphatase: Hsw_4174.
3-Oxopropanoate => Acetyl-CoA. 3-Oxopropanoate + CoA + NAD+ <=> Acetyl-CoA + CO2 + NADH + H+ (R00705, EC 1.2.1.18, 1.2.1.27). Catalysed by malonate-semialdehyde dehydrogenase (acetylating) / methylmalonate-semialdehyde dehydrogenase: Hsw_1070.
3-Oxopropanoate => Acetyl-CoA. 3-Oxopropanoate + CoA + NADP+ <=> Acetyl-CoA + CO2 + NADPH + H+ (R00706, EC 1.2.1.18). Catalysed by malonate-semialdehyde dehydrogenase (acetylating) / methylmalonate-semialdehyde dehydrogenase: Hsw_1070.
Glycerone phosphate => D-Glyceraldehyde 3-phosphate. D-Glyceraldehyde 3-phosphate <=> Glycerone phosphate (R01015, EC 5.3.1.1). Catalysed by triosephosphate isomerase (TIM): Hsw_0416.
myo-Inositol 4-phosphate => myo-Inositol. myo-Inositol 4-phosphate + H2O <=> myo-Inositol + Orthophosphate (R01186, EC 3.1.3.25). Catalysed by myo-inositol-1(or 4)-monophosphatase: Hsw_4174.
